# PreQ0 Metabolism (SMP0465284, PW484614)

Organism: Kingella oralis ATCC 51147
Category: Metabolite Pathway / Metabolic
Propagated by homology from SMP0001907

## Reactions among these elements
1. 6-Carboxy-5,6,7,8-tetrahydropterin + Hydrogen Ion => 7-Deaza-7-carboxyguanine + Ammonium
2. 7-Deaza-7-carboxyguanine + Adenosine triphosphate + Ammonium => Water + Phosphate + Adenosine diphosphate + Hydrogen Ion + 7-Cyano-7-carbaguanine; enzyme: 7-cyano-7-deazaguanine synthase
3. 7-Aminomethyl-7-carbaguanine <=> 7-Aminomethyl-7-deazaguanosine
4. 7-aminomethyl-7-deazaguanosine34 in tRNA + S-Adenosylmethionine => Hydrogen Ion + L-Methionine + Adenine + epoxyqueuosine; enzyme: S-adenosylmethionine:tRNA ribosyltransferase-isomerase

## Proteins
Uncharacterized protein; 7-cyano-7-deazaguanine synthase; NADPH-dependent 7-cyano-7-deazaguanine reductase; Queuine tRNA-ribosyltransferase; S-adenosylmethionine:tRNA ribosyltransferase-isomerase

## Genes in the diagram
GCWU000324_00300, GCWU000324_01230, queC, queF, tgt, queA

## Compounds and other labels in the diagram
6-Carboxy-5,6,7,8-tetrahydropterin; 7,8-dihydroneopterin 3'-triphosphate; 7-Aminomethyl-7-carbaguanine; 7-Aminomethyl-7-deazaguanosine; 7-aminomethyl-7-deazaguanosine34 in tRNA; 7-Cyano-7-carbaguanine; 7-Deaza-7-carboxyguanine; Acetaldehyde; Adenine; Ammonium; epoxyqueuosine; Formic acid; Guanine; Guanosine triphosphate; L-Methionine; NADP; NADPH; Queuine; S-Adenosylmethionine; Triphosphate; tRNA guanine; Zinc (II) ion

## Summary
PreQ0 or 7-cyano-7-carbaguanine is biosynthesized by degrading GTP. GTP first interacts with water through a GTP cyclohydrolase resulting in the release of a formate, a hydrogen ion and a 7,8-dihydroneopterin 3'-triphosphate. The latter compound then interacts with water through a 6-carboxy-5,6,7,8-tetrahydropterin synthase resulting in a acetaldehyde, triphosphate, 2 hydrogen ion and 6-carboxy-5,6,7,8-tetrahydropterin. The latter compound then reacts spontaneously with a hydrogen ion resulting in the release of a ammonium molecule and a 7-carboxy-7-deazaguanine. This compound then interacts with ATP and ammonium through 7-cyano-7-deazaguanine synthase resulting in the release of water, phosphate, ADP, hydrogen ion and a 7-cyano-7-carbaguanine. The degradation of 7-cyano-7-deazaguanine can lead to produce a preQ1 or a queuine by reacting with 3 hydrogen ions and 2 NADPH through a 7-cyano-7-deazaguanine reductase. PreQ1 then interacts with a guanine 34 in tRNA through a tRNA-guanine transglycosylase resulting in a release of a guanine and a 7-aminomethyl-7-deazaguanosine 34 in tRNA. This nucleic acid then interacts with SAM through a S-adenosylmethionine tRNA ribosyltransferase-isomerase resulting in a release of a hydrogen ion, L-methionine, adenine and an epoxyqueuosine